Protein modification > phosphorylation > TKL protein kinase superfamily > receptor-like protein kinase (RLCK-XV)
Cenchrus purpureus, MapMan bin assignment (PLAZA 5.0)

Identifier: 18.4.1.44
Parent bin: Protein modification > phosphorylation > TKL protein kinase superfamily

Genes assigned to this bin (2):
- GWHGAORA017213
- GWHGAORA058598
